A KEGG organism pathway
Organism: Alistipes sp. dk3624 (Prokaryotes > Bacteria > Bacteroidota > Alistipes)
Derived from the reference map by orthology, which does not show that the pathway is active here.

## Reaction sequence 1
Step 1: 3-Phospho-D-glycerate <=> 3-Phosphonooxypyruvate. 3-Phospho-D-glycerate + NAD+ <=> 3-Phosphonooxypyruvate + NADH + H+ (R01513, EC 1.1.1.95). Catalysed by D-3-phosphoglycerate dehydrogenase / 2-oxoglutarate reductase: GFH31_02215.
Step 2: 3-Phosphonooxypyruvate <=> O-Phospho-L-serine. O-Phospho-L-serine + 2-Oxoglutarate <=> 3-Phosphonooxypyruvate + L-Glutamate (R04173, EC 2.6.1.52). Catalysed by phosphoserine aminotransferase: serC (GFH31_02220).
Step 3: O-Phospho-L-serine => L-Serine. O-Phospho-L-serine + H2O <=> L-Serine + Orthophosphate (R00582, EC 3.1.3.3). Catalysed by phosphoserine phosphatase: serB (GFH31_10515).

## Reaction sequence 2
Step 1: Glycine + Lipoylprotein <=> [Protein]-S8-aminomethyldihydrolipoyllysine + CO2 (R03425, EC 1.4.4.2). Catalysed by glycine cleavage system P protein (glycine dehydrogenase): gcvP (GFH31_09565).
Step 2: [Protein]-S8-aminomethyldihydrolipoyllysine + Tetrahydrofolate <=> Dihydrolipoylprotein + 5,10-Methylenetetrahydrofolate + Ammonia (R04125, EC 2.1.2.10). Catalysed by glycine cleavage system T protein (aminomethyltransferase): gcvT (GFH31_04150).
Step 3: Dihydrolipoylprotein => Lipoylprotein. Dihydrolipoylprotein + NAD+ <=> Lipoylprotein + NADH + H+ (R03815, EC 1.8.1.4). Catalysed by dihydrolipoyl dehydrogenase: lpdA (GFH31_11510).
Step 4: From the substrate of step 2: Glycine + Tetrahydrofolate => Ammonia + 5,10-Methylenetetrahydrofolate. Glycine + Tetrahydrofolate + NAD+ <=> 5,10-Methylenetetrahydrofolate + Ammonia + CO2 + NADH + H+ (R01221, EC 1.4.1.27). Catalysed by glycine cleavage system P protein (glycine dehydrogenase): gcvP; dihydrolipoyl dehydrogenase: lpdA; glycine cleavage system T protein (aminomethyltransferase): gcvT; glycine cleavage system H protein: gcvH (GFH31_08385).

## Reaction sequence 3 (genes listed for only part of it)
Step 1: L-Aspartate => 4-Phospho-L-aspartate. ATP + L-Aspartate <=> ADP + 4-Phospho-L-aspartate (R00480, EC 2.7.2.4). Catalysed by aspartate kinase: GFH31_12485, GFH31_05365; bifunctional aspartokinase / homoserine dehydrogenase 1: thrA (GFH31_01425).
Step 2: 4-Phospho-L-aspartate => L-Aspartate 4-semialdehyde. L-Aspartate 4-semialdehyde + Orthophosphate + NADP+ <=> 4-Phospho-L-aspartate + NADPH + H+ (R02291, EC 1.2.1.11). Catalysed by aspartate-semialdehyde dehydrogenase: GFH31_07865.
Step 3: L-Aspartate 4-semialdehyde <=> L-Homoserine. L-Homoserine + NAD+ <=> L-Aspartate 4-semialdehyde + NADH + H+ (R01773, EC 1.1.1.3). Catalysed by bifunctional aspartokinase / homoserine dehydrogenase 1: thrA. Alternatively: L-Homoserine + NADP+ <=> L-Aspartate 4-semialdehyde + NADPH + H+ (R01775, EC 1.1.1.3). Catalysed by bifunctional aspartokinase / homoserine dehydrogenase 1: thrA.
Step 4: L-Homoserine => O-Phospho-L-homoserine. Reaction R01771. No gene is listed for this step.
Step 5: O-Phospho-L-homoserine => L-Threonine. O-Phospho-L-homoserine + H2O <=> L-Threonine + Orthophosphate (R01466, EC 4.2.3.1). Catalysed by threonine synthase: thrC (GFH31_01400).

## Further reactions
Glycine <=> L-Serine. 5,10-Methylenetetrahydrofolate + Glycine + H2O <=> Tetrahydrofolate + L-Serine (R00945, EC 2.1.2.1). Catalysed by glycine hydroxymethyltransferase: GFH31_11445.
Glycine <=> L-2-Amino-3-oxobutanoic acid. Acetyl-CoA + Glycine <=> CoA + L-2-Amino-3-oxobutanoic acid (R00371, EC 2.3.1.29). Catalysed by glycine C-acetyltransferase: GFH31_12645.
L-Serine => Phosphatidylserine. CDP-diacylglycerol + L-Serine <=> CMP + Phosphatidylserine (R01800, EC 2.7.8.8). Catalysed by CDP-diacylglycerol---serine O-phosphatidyltransferase: pssA (GFH31_05700).
L-Serine => L-Tryptophan. L-Serine + Indoleglycerol phosphate <=> L-Tryptophan + D-Glyceraldehyde 3-phosphate + H2O (R02722, EC 4.2.1.20). Catalysed by tryptophan synthase alpha chain: GFH31_01655; tryptophan synthase beta chain: trpB (GFH31_01625); tryptophan synthase beta chain: GFH31_03795.
2-Phospho-D-glycerate <=> 3-Phospho-D-glycerate (R01518, EC 5.4.2.11, 5.4.2.12). Catalysed by 2,3-bisphosphoglycerate-dependent phosphoglycerate mutase: gpmA (GFH31_02825); 2,3-bisphosphoglycerate-independent phosphoglycerate mutase: GFH31_12670; 2,3-bisphosphoglycerate-independent phosphoglycerate mutase: GFH31_01405.

The pathway described above: Glycine, serine and threonine metabolism - Alistipes sp. dk3624
KEGG pathway ald00260
Class: Metabolism > Amino acid metabolism

## Modules complete in this genome
Serine biosynthesis, glycerate-3P => serine (M00020)
Glycine cleavage system (M00621)
